Pathway: Lysosome - Agrilus planipennis (emerald ash borer)
KEGG pathway apln04142
Organism: Agrilus planipennis (emerald ash borer) (Eukaryotes > Animals > Insects > Coleoptera)
Derived from the reference map by orthology, which does not show that the pathway is active here.
Class: Cellular Processes > Transport and catabolism

Lysosomes are membrane-delimited organelles in animal cells serving as the cell's main digestive compartment to which all sorts of macromolecules are delivered for degradation. They contain more than 40 hydrolases in an acidic environment (pH of about 5). After synthesis in the ER, lysosomal enzymes are decorated with mannose-6-phosphate residues, which are recognized by mannose-6-phosphate receptors in the trans-Golgi network. They are packaged into clathrin-coated vesicles and are transported to late endosomes. Substances for digestion are acquired by the lysosomes via a series of processes including endocytosis, phagocytosis, and autophagy.

## Genes
* Vha100-2 (108734714): V-type proton ATPase 116 kDa subunit a isoform X1 [K02154]
* Vha100-1 (108735991): V-type proton ATPase 116 kDa subunit a [K02154]
* 112903967: V-type proton ATPase subunit d [K02146]
* 108743493: V-type proton ATPase subunit d [K02146]
* VhaSFD (108736268): V-type proton ATPase subunit H isoform X1 [K02144]
* VhaAC45 (108741289): V-type proton ATPase subunit S1 [K03662]
* 108743343: V-type proton ATPase 16 kDa proteolipid subunit [K02155]
* 108738241: V-type proton ATPase 21 kDa proteolipid subunit-like [K03661]
* 108738240: V-type proton ATPase 21 kDa proteolipid subunit [K03661]
* Rbcn-3A (108738653): dmX-like protein 2 isoform X1 [K24155]
* Rbcn-3B (108733471): WD repeat-containing protein 7 [K24738]
* 108739730: oxidation resistance protein 1 isoform X1 [K25442]
* 108736788: cathepsin B [K01363; EC 3.4.22.1]
* 108739049: lysosomal aspartic protease [K01379; EC 3.4.23.5]
* 108739400: lysosomal aspartic protease-like [K01379; EC 3.4.23.5]
* 108738557: cathepsin L-like isoform X1 [K01365; EC 3.4.22.15]
* 108738559: cathepsin L [K01365; EC 3.4.22.15]
* 108737879: cathepsin O-like [K01374; EC 3.4.22.42]
* 108737535: lysosomal alpha-glucosidase isoform X1 [K12316; EC 3.2.1.20]
* 108737897: glucosylceramidase-like [K01201; EC 3.2.1.45]
* 108736374: alpha-N-acetylgalactosaminidase [K01204; EC 3.2.1.49]
* 108736384: alpha-N-acetylglucosaminidase isoform X1 [K01205; EC 3.2.1.50]
* 108736147: beta-glucuronidase [K01195; EC 3.2.1.31]
* 112905925: LOW QUALITY PROTEIN: tissue alpha-L-fucosidase-like [K01206; EC 3.2.1.51]
* 108738338: tissue alpha-L-fucosidase [K01206; EC 3.2.1.51]
* 108742340: plasma alpha-L-fucosidase-like isoform X1 [K01206; EC 3.2.1.51]
* Hexo1 (108741390): chitooligosaccharidolytic beta-N-acetylglucosaminidase [K12373; EC 3.2.1.52]
* 108742753: beta-hexosaminidase subunit alpha [K12373; EC 3.2.1.52]
* Hexo2 (108744669): chitooligosaccharidolytic beta-N-acetylglucosaminidase isoform X1 [K12373; EC 3.2.1.52]
* 108738242: beta-mannosidase-like [K01192; EC 3.2.1.25]
* 108744435: beta-mannosidase-like [K01192; EC 3.2.1.25]
* 108735736: lysosomal alpha-mannosidase-like [K12311; EC 3.2.1.24]
* 108735758: lysosomal alpha-mannosidase-like isoform X1 [K12311; EC 3.2.1.24]
* 108739604: hyaluronidase-like [K01197; EC 3.2.1.35]
* 112905632: arylsulfatase B-like [K01135; EC 3.1.6.12]
* 108744206: arylsulfatase B-like [K01135; EC 3.1.6.12]
* 108741086: arylsulfatase B [K01135; EC 3.1.6.12]
* 108741449: arylsulfatase B [K01135; EC 3.1.6.12]
* 108741453: arylsulfatase B isoform X1 [K01135; EC 3.1.6.12]
* 108735083: arylsulfatase B-like [K01135; EC 3.1.6.12]
* 108735831: N-acetylglucosamine-6-sulfatase-like isoform X3 [K01137; EC 3.1.6.14]
* 108738006: iduronate 2-sulfatase isoform X1 [K01136; EC 3.1.6.13]
* 108737232: N-sulphoglucosamine sulphohydrolase [K01565; EC 3.10.1.1]
* 112906202: gastric triacylglycerol lipase-like [K01052; EC 3.1.1.13]
* 108733096: lipase 3-like [K01052; EC 3.1.1.13]
* 112904735: lysosomal acid lipase/cholesteryl ester hydrolase-like [K01052; EC 3.1.1.13]
* 112904856: lipase 3-like [K01052; EC 3.1.1.13]
* 108733099: lipase 3-like [K01052; EC 3.1.1.13]
* 108733143: lipase 3-like [K01052; EC 3.1.1.13]
* 108736551: group XV phospholipase A2 isoform X1 [K06129; EC 3.1.1.5]
* 108735066: plancitoxin-1 [K01158; EC 3.1.22.1]
* 112905906: plancitoxin-1-like [K01158; EC 3.1.22.1]
* 108735885: prostatic acid phosphatase [K14410; EC 3.1.3.2]
* 112904573: venom acid phosphatase Acph-1-like [K14410; EC 3.1.3.2]
* 108740634: venom acid phosphatase Acph-1 [K14410; EC 3.1.3.2]
* 108733354: sphingomyelin phosphodiesterase isoform X1 [K12350; EC 3.1.4.12]
* 108742324: sphingomyelin phosphodiesterase [K12350; EC 3.1.4.12]
* 108744677: N(4)-(Beta-N-acetylglucosaminyl)-L-asparaginase- like [K01444; EC 3.5.1.26]
* Sap-r (108733439): prosaposin [K12382]
* 108739747: ganglioside GM2 activator-like [K12383]
* Ppt2 (108743334): lysosomal thioesterase PPT2 homolog isoform X1 [K01074; EC 3.1.2.22]
* Ppt1 (108744723): palmitoyl-protein thioesterase 1 [K01074; EC 3.1.2.22]
* 108742610: lysosome-associated membrane glycoprotein 1 isoform X1 [K06528]
* 108736714: CD63 antigen [K06497]
* 108738073: CD63 antigen-like [K06497]
* 108740079: tetraspanin-9-like [K06497]
* 108744329: CD63 antigen [K06497]
* Npc1a (108739547): NPC intracellular cholesterol transporter 1 isoform X1 [K12385]
* 108742462: NPC intracellular cholesterol transporter 1 homolog 1b-like [K12385]
* 108739173: NPC intracellular cholesterol transporter 2 [K13443]
* 108733297: ecdysteroid-regulated 16 kDa protein-like isoform X1 [K13443]
* 108744605: NPC intracellular cholesterol transporter 2-like [K13443]
* Ctns (108737775): cystinosin homolog [K12386]
* MFS10 (108741024): putative inorganic phosphate cotransporter [K12301]
* 108738928: protein Malvolio isoform X1 [K21398]
* 108737887: protein Malvolio-like [K21398]
* 112903937: uncharacterized protein LOC112903937 [K12387]
* 108732653: lysosomal-associated transmembrane protein 4B [K12387]
* 108742673: battenin [K12389]
* 112906598: heparan-alpha-glucosaminide N-acetyltransferase-like [K10532; EC 2.3.1.78]
* 108744298: heparan-alpha-glucosaminide N-acetyltransferase [K10532; EC 2.3.1.78]
* 108743032: formylglycine-generating enzyme-like isoform X1 [K13444; EC 1.8.3.7]
* 108743040: formylglycine-generating enzyme-like isoform X2 [K13444; EC 1.8.3.7]
* Gnptab (108735861): N-acetylglucosamine-1-phosphotransferase subunits alpha/beta [K08239; EC 2.7.8.17]
* 108734927: uncharacterized protein LOC108734927 [K10089]
* Chc (108737951): clathrin heavy chain [K04646]
* AP-1gamma (108744506): AP-1 complex subunit gamma-1 isoform X1 [K12391]
* AP-1-2beta (108744922): AP-1 complex subunit beta-1 [K12392]
* AP-1mu (108741274): AP-1 complex subunit mu-1 [K12393]
* AP-1sigma (108741231): AP-1 complex subunit sigma-2 isoform X1 [K12394]
* garnet (108733921): AP-3 complex subunit delta isoform X1 [K12396]
* rb (108739900): AP-3 complex subunit beta-2 isoform X1 [K12397]
* carmine (108741187): AP-3 complex subunit mu-1 [K12398]
* 108740366: ADP-ribosylation factor-binding protein GGA1 isoform X1 [K12404]
* 112906544: lipopolysaccharide-induced tumor necrosis factor-alpha factor homolog [K19363]
* 108745180: lipopolysaccharide-induced tumor necrosis factor-alpha factor homolog [K19363]
* 108745185: lipopolysaccharide-induced tumor necrosis factor-alpha factor [K19363]
* 108743187: TLD domain-containing protein 1 isoform X1 [K27947]

## Compounds on the reference map, across all species
ATP; ADP; D-Mannose; D-Mannose 6-phosphate

## Related pathways
* Other glycan degradation; Glycosaminoglycan degradation; SNARE interactions in vesicular transport; Autophagy - animal; Endocytosis
